Organism: Cognatishimia activa. Proteins placed by automatic annotation (unreviewed entries).

Other members. Genes: TA5114_03405 (A0A0P1IVI2), TA5114_03402 (A0A0P1IVJ0), TA5114_03403 (A0A0P1IVN7)

Pathway: alginate biosynthesis (glycan biosynthesis) in Cognatishimia activa.
